One subsystem of EMBL GEMs Mycobacterium parafortuitum CCUG 20999, a genome-scale metabolic model of Mycobacterium parafortuitum CCUG 20999: 28 reactions and 43 genes.
The model file names no subsystems; reactions are grouped by the subsystem or pathway that their identifiers have in BiGG, VMH, KEGG or MetaCyc, so a group may be only a fragment of its pathway.

1. Calcium transport via ABC system, EC 3.6.3.8
   ATP [cytosol] + H2O [cytosol] + Calcium [extracellular space] → ADP [cytosol] + Calcium [cytosol] + H+ [cytosol] + Phosphate [cytosol]
   Genes: WP_083142552.1

2. Cytochrome oxidase bd (ubiquinol-8: 2 protons)
   2 H+ [cytosol] + 0.5 O2 [cytosol] + Ubiquinol-8 [cytosol] → H2O [cytosol] + Ubiquinone-8 [cytosol] + 2 H+ [extracellular space]
   Genes: WP_083143294.1 and WP_083143295.1 and WP_083143296.1 and WP_083143391.1

3. Formate dehydrogenase (quinone-8: 2 protons), EC 1.2.2.1
   Formate [cytosol] + 3 H+ [cytosol] + Ubiquinone-8 [cytosol] → CO2 [cytosol] + Ubiquinol-8 [cytosol] + 2 H+ [extracellular space]
   Genes: WP_083142032.1

4. Glucose dehydrogenase (ubiquinone-8 as acceptor) (periplasm)
   Ubiquinone-8 [cytosol] + D-Glucose [periplasm] + H2O [periplasm] → Ubiquinol-8 [cytosol] + D-Gluconate [periplasm] + H+ [periplasm]
   Genes: WP_083144745.1

5. Hydrogenase (ubiquinone-8: 2 protons)
   2 H+ [cytosol] + H2 [cytosol] + Ubiquinone-8 [cytosol] → Ubiquinol-8 [cytosol] + 2 H+ [extracellular space]
   Genes: WP_083146719.1 and WP_083146720.1

6. Hydrogenase (ubiquinone-8: 2 protons) (periplasm)
   2 H+ [cytosol] + H2 [cytosol] + Ubiquinone-8 [cytosol] → Ubiquinol-8 [cytosol] + 2 H+ [periplasm]
   Genes: WP_083146719.1 and WP_083146720.1

7. Hydrogenase (Demethylmenaquinone-8: 2 protons), EC 1.18.99.1
   2-Demethylmenaquinone 8 [cytosol] + 2 H+ [cytosol] + H2 [cytosol] → 2-Demethylmenaquinol 8 [cytosol] + 2 H+ [extracellular space]
   Genes: WP_083146719.1 and WP_083146720.1

8. Hydrogenase (Demethylmenaquinone-8: 2 protons) (periplasm), EC 1.18.99.1
   2-Demethylmenaquinone 8 [cytosol] + 2 H+ [cytosol] + H2 [cytosol] → 2-Demethylmenaquinol 8 [cytosol] + 2 H+ [periplasm]
   Genes: WP_083146719.1 and WP_083146720.1

9. L-Lactate dehydrogenase (ubiquinone), EC 1.1.2.3
   L-Lactate + Ubiquinone-8 → Pyruvate + Ubiquinol-8  (cytosol)
   Genes: WP_083141612.1 or (WP_083145323.1 and WP_083145324.1 and WP_083145325.1)

10. Pyruvate oxidase
   H2O + Pyruvate + Ubiquinone-8 → Acetate + CO2 + Ubiquinol-8  (cytosol)
   Genes: WP_083141677.1

11. NADH dehydrogenase (ubiquinone-8 )
   H+ + NADH + Ubiquinone-8 → NAD+ + Ubiquinol-8  (cytosol)
   Genes: WP_083143824.1 or WP_083144140.1 or WP_083145083.1

12. NADH dehydrogenase (demethylmenaquinone-8 & 0 protons)
   2-Demethylmenaquinone 8 + H+ + NADH → 2-Demethylmenaquinol 8 + NAD+  (cytosol)
   Genes: WP_083143824.1 or WP_083145083.1

13. NADPH Quinone Reductase (Ubiquinone-8)
   H+ + NADPH + Ubiquinone-8 → NADP+ + Ubiquinol-8  (cytosol)
   Genes: WP_083143382.1 or WP_083145904.1

14. NAD transhydrogenase, EC 1.6.1.3
   NAD+ + NADPH → NADH + NADP+  (cytosol)
   Genes: WP_083144381.1 and WP_083144382.1

15. Nitrate reductase (Ubiquinol-8)
   2 H+ [cytosol] + Nitrate [cytosol] + Ubiquinol-8 [cytosol] → H2O [cytosol] + Nitrite [cytosol] + Ubiquinone-8 [cytosol] + 2 H+ [extracellular space]
   Genes: WP_083146361.1 and WP_083146362.1 and WP_083146363.1 and WP_083146405.1

16. Nitrite Reductase (NADH), EC 1.7.1.4
   5 H+ + 3 NADH + Nitrite → 2 H2O + 3 NAD+ + Ammonium  (cytosol)
   Genes: WP_083143440.1 and WP_083143441.1 and WP_083145200.1

17. QRr
   H+ + NADPH + Ubiquinone → NADP+ + Ubiquinol  (cytosol)
   Genes: WP_083142988.1

18. NAD(P) transhydrogenase, EC 1.6.1.1
   NADH [cytosol] + NADP+ [cytosol] + 2 H+ [extracellular space] → 2 H+ [cytosol] + NAD+ [cytosol] + NADPH [cytosol]
   Genes: WP_083144381.1 and WP_083144382.1

19. NAD(P) transhydrogenase (periplasm), EC 1.6.1.1
   NADH [cytosol] + NADP+ [cytosol] + 2 H+ [periplasm] → 2 H+ [cytosol] + NAD+ [cytosol] + NADPH [cytosol]
   Genes: WP_083144381.1 and WP_083144382.1

20. Thioredoxin reductase (NADPH), EC 1.8.1.9
   H+ + NADPH + Oxidized thioredoxin → NADP+ + Reduced thioredoxin  (cytosol)
   Genes: WP_083141755.1 or WP_083142660.1 or WP_083143368.1 or WP_083144970.1 or WP_083145637.1

21. Crotonobetainyl-CoA: carnitine CoA transferase, EC 2.8.3.21
   L-Carnitine + Crotonobetainyl-CoA ⇌ L-Carnitinyl-CoA + Crotonobetaine  (cytosol)
   Genes: WP_083145407.1

22. Carnityl-CoA dehydratse, EC 4.2.1.149
   L-Carnitinyl-CoA ⇌ Crotonobetainyl-CoA + H2O  (cytosol)
   Genes: WP_083145486.1

23. CYO1a
   2 H+ [cytosol] + 2 Ferricytochrome c [cytosol] + Ubiquinol [cytosol] → 2 H+ [extracellular space] + 2 Ferrocytochrome c C42H53FeN8O6S2 [cytosol] + Ubiquinone [cytosol]
   Genes: WP_083146027.1 and WP_083146028.1 and WP_083146029.1

24. CYO1b
   0.5 O2 + 2 Ferrocytochrome c C42H53FeN8O6S2 → H2O + 2 Ferricytochrome c  (cytosol)
   Genes: WP_083141684.1 and WP_083145332.1 and WP_083146023.1 and WP_083146030.1

25. Hydrogenase (menaquinone8: 2 protons) (periplasm)
   2 H+ [cytosol] + H2 [cytosol] + Menaquinone 8 [cytosol] → Menaquinol 8 [cytosol] + 2 H+ [periplasm]
   Genes: WP_083146719.1 and WP_083146720.1

26. Nitrate reductase (Menaquinol-8)
   2 H+ [cytosol] + Menaquinol 8 [cytosol] + Nitrate [cytosol] → H2O [cytosol] + Menaquinone 8 [cytosol] + Nitrite [cytosol] + 2 H+ [extracellular space]
   Genes: WP_083146361.1 and WP_083146362.1 and WP_083146363.1 and WP_083146405.1

27. L-Lactate dehydrogenase (menaquinone), EC 1.1.2.3
   L-Lactate + Menaquinone 8 → Menaquinol 8 + Pyruvate  (cytosol)
   Genes: WP_083141612.1 or (WP_083145323.1 and WP_083145324.1 and WP_083145325.1)

28. NADH dehydrogenase (menaquinone-8 & 0 protons)
   H+ + Menaquinone 8 + NADH → Menaquinol 8 + NAD+  (cytosol)
   Genes: WP_083143824.1 or WP_083145083.1

Genes: WP_083142552.1, WP_083145407.1, WP_083145486.1, WP_083146027.1, WP_083146028.1, WP_083146029.1, WP_083141684.1, WP_083145332.1, WP_083146023.1, WP_083146030.1, WP_083143294.1, WP_083143295.1, WP_083143296.1, WP_083143391.1, WP_083142032.1, WP_083144745.1, WP_083146719.1, WP_083146720.1, WP_083141612.1, WP_083145323.1, WP_083145324.1, WP_083145325.1, WP_083143824.1, WP_083145083.1, WP_083144140.1, WP_083143382.1, WP_083145904.1, WP_083144381.1, WP_083144382.1, WP_083146361.1, WP_083146362.1, WP_083146363.1, WP_083146405.1, WP_083143440.1, WP_083143441.1, WP_083145200.1, WP_083141677.1, WP_083142988.1, WP_083141755.1, WP_083142660.1, WP_083143368.1, WP_083144970.1, WP_083145637.1

Subsystem: Oxidative Phosphorylation